Pathway: Riboflavin metabolism - Paracoccus aestuarii
KEGG pathway paex00740
Organism: Paracoccus aestuarii (Prokaryotes > Bacteria > Alphaproteobacteria > Paracoccus)
Genes are placed on KEGG's reference pathway by orthology. The organism may not use every step.
Class: Metabolism > Metabolism of cofactors and vitamins

Riboflavin biosynthesis, plants and bacteria, GTP => riboflavin/FMN/FAD (module M00125, partly present)
1. GTP => 2,5-Diamino-6-(5-phospho-D-ribosylamino)pyrimidin-4(3H)-one. GTP + 4 H2O <=> Formate + 2,5-Diamino-6-(5-phospho-D-ribosylamino)pyrimidin-4(3H)-one + 2 Orthophosphate (R00425, EC 3.5.4.25). Catalysed by GTP cyclohydrolase II: ribA (JHW48_07645), ribA (JHW48_15190); 3,4-dihydroxy 2-butanone 4-phosphate synthase / GTP cyclohydrolase II: ribB (JHW48_04505).
2. 2,5-Diamino-6-(5-phospho-D-ribosylamino)pyrimidin-4(3H)-one => 5-Amino-6-(5'-phosphoribosylamino)uracil. Reaction R03459. No gene is listed for this step.
3. 5-Amino-6-(5'-phosphoribosylamino)uracil => 5-Amino-6-(5'-phospho-D-ribitylamino)uracil. Reaction R03458. No gene is listed for this step.
4. 5-Amino-6-(5'-phospho-D-ribitylamino)uracil => 5-Amino-6-(1-D-ribitylamino)uracil. Reaction R07280. No gene is listed for this step.
5. New starting compound: D-Ribulose 5-phosphate => L-3,4-Dihydroxybutan-2-one 4-phosphate. D-Ribulose 5-phosphate <=> L-3,4-Dihydroxybutan-2-one 4-phosphate + Formate (R07281, EC 4.1.99.12). Catalysed by 3,4-dihydroxy 2-butanone 4-phosphate synthase / GTP cyclohydrolase II: ribB.
6. 5-Amino-6-(1-D-ribitylamino)uracil + L-3,4-Dihydroxybutan-2-one 4-phosphate => 6,7-Dimethyl-8-(D-ribityl)lumazine. 5-Amino-6-(1-D-ribitylamino)uracil + L-3,4-Dihydroxybutan-2-one 4-phosphate <=> 6,7-Dimethyl-8-(D-ribityl)lumazine + 2 H2O + Orthophosphate (R04457, EC 2.5.1.78). Catalysed by 6,7-dimethyl-8-ribityllumazine synthase: JHW48_04510, JHW48_11605.
7. 6,7-Dimethyl-8-(D-ribityl)lumazine => Riboflavin. 2 6,7-Dimethyl-8-(D-ribityl)lumazine <=> Riboflavin + 5-Amino-6-(1-D-ribitylamino)uracil (R00066, EC 2.5.1.9). Catalysed by riboflavin synthase: JHW48_04500.
8. Riboflavin => FMN. ATP + Riboflavin <=> ADP + FMN (R00549, EC 2.7.1.26). Catalysed by riboflavin kinase / FMN adenylyltransferase: JHW48_08540.
9. FMN => FAD. ATP + FMN <=> Diphosphate + FAD (R00161, EC 2.7.7.2). Catalysed by riboflavin kinase / FMN adenylyltransferase: JHW48_08540.

Further reactions
  FMN => Reduced FMN. Reduced FMN + NAD+ <=> FMN + NADH + H+ (R05705, EC 1.5.1.42). Catalysed by sulfoquinovose monooxygenase component: JHW48_14505.
